Glutamate metabolism in Algoriphagus faecimaris DSM 23095
Subsystem of EMBL GEMs Algoriphagus faecimaris DSM 23095, a genome-scale metabolic model of Algoriphagus faecimaris DSM 23095. It holds 7 reactions and 10 genes.
The model file names no subsystems; reactions are grouped by the subsystem or pathway that their identifiers have in BiGG, VMH, KEGG or MetaCyc, so a group may be only a fragment of its pathway.

- L-Glutamine + H2O => L-Glutamate + Ammonium in the periplasm. Glutaminase (EC 6.3.5.5), encoded by WP_087939320.1.
- ATP + L-Glutamate + Ammonium => ADP + L-Glutamine + H+ + Phosphate in the cytosol. Glutamine synthetase (EC 6.3.1.2), encoded by WP_087938240.1.
- L-Glutamine + H2O => L-Glutamate + Ammonium in the cytosol. Glutaminase (EC 6.3.5.5), encoded by WP_087937604.1 or WP_087939169.1.
- L-Glutamate + H+ => 4-Aminobutanoate + CO2 in the cytosol. Glutamate Decarboxylase (EC 4.1.1.15), encoded by WP_087940125.1 or WP_087940444.1.
- L-Glutamate + H2O + NAD+ => 2-Oxoglutarate + H+ + NADH + Ammonium in the cytosol. Glutamate dehydrogenase  NAD (EC 1.4.1.4), encoded by WP_087940810.1.
- L-Glutamate + H2O + NADP+ <=> 2-Oxoglutarate + H+ + NADPH + Ammonium in the cytosol. Glutamate dehydrogenase (NADP) (EC 1.4.1.4), encoded by WP_087937906.1 or WP_087940810.1.
- 2-Oxoglutarate + L-Glutamine + H+ + NADPH => 2 L-Glutamate + NADP+ in the cytosol. Glutamate synthase (NADPH) (EC 1.4.1.13), encoded by WP_087940388.1 and WP_087940389.1.